UMP biosynthesis via de novo pathway in Enterococcus devriesei

Class: Pyrimidine metabolism. Proteins placed by automatic annotation (unreviewed entries).

Sub-pathway: (S)-dihydroorotate from bicarbonate
Step 1 of 3: carbamoyl-phosphate synthase (glutamine-hydrolyzing) (EC 6.3.5.5); glutaminase (EC 3.5.1.2). Genes: carA (RV00_GL001392, A0A1L8SY26)
  hydrogencarbonate + L-glutamine + 2 ATP + H2O = carbamoyl phosphate + L-glutamate + 2 ADP + phosphate + 2 H(+) [RHEA:18633]
  L-glutamine + H2O = L-glutamate + NH4(+) [RHEA:15889]
Step 1 of 3: carbamoyl-phosphate synthase (glutamine-hydrolyzing) (EC 6.3.5.5); carbamoyl-phosphate synthase (ammonia) (EC 6.3.4.16). Genes: carB (RV00_GL001393, A0A1L8SYC2)
  hydrogencarbonate + L-glutamine + 2 ATP + H2O = carbamoyl phosphate + L-glutamate + 2 ADP + phosphate + 2 H(+) [RHEA:18633]
  hydrogencarbonate + NH4(+) + 2 ATP = carbamoyl phosphate + 2 ADP + phosphate + 2 H(+) [RHEA:18029]
Step 2 of 3: aspartate carbamoyltransferase (EC 2.1.3.2). Genes: pyrB (RV00_GL001390, A0A1L8SY22)
  carbamoyl phosphate + L-aspartate = N-carbamoyl-L-aspartate + phosphate + H(+) [RHEA:20013]
Step 3 of 3: dihydroorotase (EC 3.5.2.3). Genes: pyrC (RV00_GL001391, A0A1L8SY61)
  (S)-dihydroorotate + H2O = N-carbamoyl-L-aspartate + H(+) [RHEA:24296]

Sub-pathway: orotate from (S)-dihydroorotate (NAD(+) route)
Step 1 of 1: dihydroorotate dehydrogenase (NAD(+)) (EC 1.3.1.14). Genes: pyrD (RV00_GL001395, A0A1L8SY39)
  (S)-dihydroorotate + NAD(+) = orotate + NADH + H(+) [RHEA:13513]
  (S)-dihydroorotate + A = orotate + AH2 [RHEA:18073]

Sub-pathway: UMP from orotate
Step 1 of 2: orotate phosphoribosyltransferase (EC 2.4.2.10). Genes: pyrE (RV00_GL001397, A0A1L8SYF9)
  orotidine 5'-phosphate + diphosphate = orotate + 5-phospho-alpha-D-ribose 1-diphosphate [RHEA:10380]
Step 2 of 2: orotidine-5'-phosphate decarboxylase (EC 4.1.1.23). Genes: pyrF (RV00_GL001396, A0A1L8SY19)
  orotidine 5'-phosphate + H(+) = UMP + CO2 [RHEA:11596]

Not placed at a step:
Other members. Genes: pyrK (RV00_GL001394, A0A1L8SY14)
